Pathway: RNA polymerase - Tenebrio molitor (yellow mealworm)
KEGG pathway tmol03020
Organism: Tenebrio molitor (yellow mealworm) (Eukaryotes > Animals > Insects > Coleoptera)
Projected from a reference pathway through KEGG orthologs, so not all of it need apply to this organism.
Only part of this genome's gene assignments is listed here.
Class: Genetic Information Processing > Transcription

Genes:
* RpI1 (138127946): DNA-directed RNA polymerase I subunit RPA1 [K02999; EC 2.7.7.6]
* RpI12 (138134539): DNA-directed RNA polymerase I subunit RPA12 [K03000]
* RpI135 (138138955): DNA-directed RNA polymerase I subunit RPA2 [K03002; EC 2.7.7.6]
* Polr1F (138122220): DNA-directed RNA polymerase I subunit RPA43 [K03004]
* Polr1E (138122982): DNA-directed RNA polymerase I subunit RPA49 [K03005]
* RpII215 (138123818): DNA-directed RNA polymerase II subunit RPB1 [K03006; EC 2.7.7.6]
* Polr2L (138135863): DNA-directed RNA polymerases I, II, and III subunit RPABC5 [K03007]
* Rpb11 (138126697): DNA-directed RNA polymerase II subunit RPB11 [K03008]
* Rpb12 (138131711): DNA-directed RNA polymerases I, II, and III subunit RPABC4 [K03009]
* RpII140 (138126559): DNA-directed RNA polymerase II subunit RPB2 [K03010; EC 2.7.7.6]
* RpII33 (138132350): DNA-directed RNA polymerase II subunit RPB3 [K03011]
* Rpb5 (138124013): DNA-directed RNA polymerases I, II, and III subunit RPABC1 [K03013]
* RpII18 (138131237): DNA-directed RNA polymerases I, II, and III subunit RPABC2 [K03014]
* Rpb7 (138132008): DNA-directed RNA polymerase II subunit RPB7 [K03015]
* Rpb8 (138124528): DNA-directed RNA polymerases I, II, and III subunit RPABC3 [K03016]
* RpII15 (138128390): DNA-directed RNA polymerase II subunit RPB9 [K03017]
* Polr3A (138131844): DNA-directed RNA polymerase III subunit RPC1 [K03018; EC 2.7.7.6]
* Polr3K (138140397): DNA-directed RNA polymerase III subunit RPC11 [K03019]
* l(2)37Cg (138133847): DNA-directed RNA polymerases I and III subunit RPAC2 [K03020]
* RpIII128 (138132076): DNA-directed RNA polymerase III subunit RPC2 [K03021; EC 2.7.7.6]
* Polr3H (138141532): DNA-directed RNA polymerase III subunit RPC8 [K03022]
* Polr3C (138133632): DNA-directed RNA polymerase III subunit RPC3 [K03023]
* Polr3G (138122893): DNA-directed RNA polymerase III subunit RPC7 [K03024]
* Polr3F (138124271): DNA-directed RNA polymerase III subunit RPC6 [K03025]
* 138125752: DNA-directed RNA polymerase III subunit RPC4 [K03026]
* Polr1C (138123699): DNA-directed RNA polymerases I and III subunit RPAC1 [K03027]
* Polr3E (138138785): DNA-directed RNA polymerase III subunit RPC5 [K14721]
* 138139573: DNA-directed RNA polymerase II subunit GRINL1A [K21987]
* Polr3I (138139079): DNA-directed RNA polymerase III subunit RPC9 [K25304]
